Mureine biosynthesis in Marinobacter nauticus ATCC 49840

Genome GCF_000284615.1 (Gammaproteobacteria); 11 of 11 orthologous groups present.

- MurA, UDP-N-acetylglucosamine enolpyruvyl transferase (COG0766; EC 2.5.1.7): MARHY_RS12335 (WP_011786148.1, 420 aa)
  phosphoenolpyruvate + UDP-N-acetyl-alpha-D-glucosamine = UDP-N-acetyl-3-O-(1-carboxyvinyl)-alpha-D-glucosamine + phosphate
- MurB, UDP-N-acetylmuramate dehydrogenase (COG0812; 1.3.1.98): MARHY_RS07535 (WP_014421246.1, 343 aa)
  UDP-N-acetyl-alpha-D-muramate + NADP(+) = UDP-N-acetyl-3-O-(1-carboxyvinyl)-alpha-D-glucosamine + NADPH + H(+)
- MurC, UDP-N-acetylmuramate-alanine ligase (COG0773; EC 6.3.2.8): MARHY_RS03805 (WP_014420637.1, 481 aa), MARHY_RS04055 (WP_014420675.1, 464 aa)
  UDP-N-acetyl-alpha-D-muramate + L-alanine + ATP = UDP-N-acetyl-alpha-D-muramoyl-L-alanine + ADP + phosphate + H(+)
- MurD, UDP-N-acetylmuramoylalanine-D-glutamate ligase (COG0771; EC 6.3.2.9): MARHY_RS03790 (WP_014420634.1, 446 aa)
  UDP-N-acetyl-alpha-D-muramoyl-L-alanine + D-glutamate + ATP = UDP-N-acetyl-alpha-D-muramoyl-L-alanyl-D-glutamate + ADP + phosphate + H(+)
- MurE, UDP-N-acetylmuramyl tripeptide synthase (COG0769; EC 6.3.2.13): MARHY_RS03775 (WP_014420631.1, 494 aa)
  UDP-N-acetyl-alpha-D-muramoyl-L-alanyl-D-glutamate + meso-2,6-diaminopimelate + ATP = UDP-N-acetyl-alpha-D-muramoyl-L-alanyl-gamma-D-glutamyl-meso-2,6-diaminopimelate + ADP + phosphate + H(+)
- MurF, UDP-N-acetylmuramyl pentapeptide synthase (COG0770; EC 6.3.2.10): MARHY_RS03780 (WP_014420632.1, 465 aa)
  UDP-N-acetyl-alpha-D-muramoyl-L-alanyl-gamma-D-glutamyl-L-lysine + D-alanyl-D-alanine + ATP = UDP-N-acetyl-alpha-D-muramoyl-L-alanyl-gamma-D-glutamyl-L-lysyl-D-alanyl-D-alanine + ADP + phosphate + H(+)
- Rfe, UDP-N-acetylmuramyl pentapeptide phosphotransferase/UDP-N-acetylglucosamine-1-phosphate transferase (COG0472; EC 2.7.8.13): MARHY_RS03785 (WP_014420633.1, 361 aa)
  UDP-N-acetyl-alpha-D-muramoyl-L-alanyl-gamma-D-glutamyl-L-lysyl-D-alanyl-D-alanine + di-trans,octa-cis-undecaprenyl phosphate = Mur2Ac(oyl-L-Ala-gamma-D-Glu-L-Lys-D-Ala-D-Ala)-di-trans,octa-cis-undecaprenyl diphosphate + UMP
- MurG, UDP-N-acetylglucosamine:LPS N-acetylglucosamine transferase (COG0707; EC 2.4.1.227): MARHY_RS03800 (WP_014420636.1, 363 aa)
  Mur2Ac(oyl-L-Ala-gamma-D-Glu-L-Lys-D-Ala-D-Ala)-di-trans,octa-cis-undecaprenyl diphosphate + UDP-N-acetyl-alpha-D-glucosamine = beta-D-GlcNAc-(1->4)-Mur2Ac(oyl-L-Ala-gamma-D-Glu-L-Lys-D-Ala-D-Ala)-di-trans,octa-cis-undecaprenyl diphosphate + UDP + H(+)
- MurI, Glutamate racemase (COG0796; EC 5.1.1.3): MARHY_RS04795 (WP_014420786.1, 281 aa)
  L-glutamate = D-glutamate
- DdlA, D-alanine-D-alanine ligase (COG1181; EC 6.3.2.4): MARHY_RS03810 (WP_206769527.1, 322 aa)
  2 D-alanine + ATP = D-alanyl-D-alanine + ADP + phosphate + H(+)
- Alr, Alanine racemase (COG0787; EC 5.1.1.1): MARHY_RS04115 (WP_014420684.1, 357 aa)
  L-alanine = D-alanine
